superpathway of isoleucine and valine biosynthesis

Organism: Nelumbo nucifera
Source: SacredlotusCyc enzyme list, placed on PMN pathways by enzyme name (computationally predicted pathway/genome database)

Reaction steps:
[L-valine biosynthesis]
1. H+ + 2 pyruvate => (S)-2-acetolactate + CO2 (EC 2.2.1.6; ACETOLACTSYN-RXN)
   enzyme: acetolactate synthase, encoded by LOC104609662, LOC104586808, LOC104608577, LOC104591180, LOC104608502
2. (S)-2-acetolactate + NADPH + H+ => (2R)-2,3-dihydroxy-3-methylbutanoate + NADP+ (EC 1.1.1.86; ACETOLACTREDUCTOISOM-RXN)
   enzyme: (2R)-2,3-dihydroxy-3-methylbutanoate:NADP+ oxidoreductase (isomerizing), encoded by LOC104612146, LOC104605687
3. (2R)-2,3-dihydroxy-3-methylbutanoate => 3-methyl-2-oxobutanoate + H2O (EC 4.2.1.9; DIHYDROXYISOVALDEHYDRAT-RXN)
   enzyme: 2,3-dihydroxy-isovalerate dehydratase, encoded by LOC104587899, LOC104599538
4. L-glutamate + 3-methyl-2-oxobutanoate <=> L-valine + 2-oxoglutarate (EC 2.6.1.42; BRANCHED-CHAINAMINOTRANSFERVAL-RXN)
   no enzyme is linked to this step in the database
[L-isoleucine biosynthesis I (from threonine)]
5. L-threonine => (Z)-2-aminobutenoate + H2O (RXN-15122)
   enzyme: threonine deaminase, encoded by LOC104587183
6. (Z)-2-aminobutenoate => 2-iminobutanoate (RXN-15121; spontaneous)
7. 2-iminobutanoate + H2O => 2-oxobutanoate + ammonium (EC 3.5.99.10; RXN-15123; spontaneous)
   follows step 5
8. H+ + pyruvate + 2-oxobutanoate => (S)-2-aceto-2-hydroxybutanoate + CO2 (EC 2.2.1.6; ACETOOHBUTSYN-RXN)
   no enzyme is linked to this step in the database
   follows step 5
9. H+ + (S)-2-aceto-2-hydroxybutanoate + NADPH => (R)-2,3-dihydroxy-3-methylpentanoate + NADP+ (EC 1.1.1.86; ACETOOHBUTREDUCTOISOM-RXN)
   no enzyme is linked to this step in the database
10. (R)-2,3-dihydroxy-3-methylpentanoate => (3S)-3-methyl-2-oxopentanoate + H2O (EC 4.2.1.9; DIHYDROXYMETVALDEHYDRAT-RXN)
   no enzyme is linked to this step in the database
11. L-glutamate + (3S)-3-methyl-2-oxopentanoate => L-isoleucine + 2-oxoglutarate (EC 2.6.1.42; BRANCHED-CHAINAMINOTRANSFERILEU-RXN)
   no enzyme is linked to this step in the database

Genes (10): LOC104609662, LOC104586808, LOC104608577, LOC104591180, LOC104608502, LOC104612146, LOC104605687, LOC104587899, LOC104599538, LOC104587183

Identifier: ILE-VAL-PWY
Pathway class: Amino acid families
Sub-pathways: L-isoleucine biosynthesis I (from threonine); L-valine biosynthesis
Evidence in the reference record: computational
